Organism: Pseudo-nitzschia multistriata. Proteins placed by automatic annotation (unreviewed entries).

Sub-pathway: L-histidine from 5-phospho-alpha-D-ribose 1-diphosphate
Step 1 of 9: ATP phosphoribosyltransferase (EC 2.4.2.17). Genes: PSNMU_V1.4_AUG-EV-PASAV3_0002880 (A0A448YUM5)
  1-(5-phospho-beta-D-ribosyl)-ATP + diphosphate = 5-phospho-alpha-D-ribose 1-diphosphate + ATP [RHEA:18473]
Step 3 of 9: phosphoribosyl-AMP cyclohydrolase (EC 3.5.4.19); phosphoribosyl-ATP diphosphatase (EC 3.6.1.31). Genes: PSNMU_V1.4_AUG-EV-PASAV3_0035770 (A0A448Z405)
  1-(5-phospho-beta-D-ribosyl)-5'-AMP + H2O = 1-(5-phospho-beta-D-ribosyl)-5-[(5-phospho-beta-D-ribosylamino)methylideneamino]imidazole-4-carboxamide [RHEA:20049]
  1-(5-phospho-beta-D-ribosyl)-ATP + H2O = 1-(5-phospho-beta-D-ribosyl)-5'-AMP + diphosphate + H(+) [RHEA:22828]
Step 5 of 9: imidazole glycerol-phosphate synthase (EC 4.3.2.10). Genes: PSNMU_V1.4_AUG-EV-PASAV3_0121350 (A0A448ZSD3)
  5-[(5-phospho-1-deoxy-D-ribulos-1-ylimino)methylamino]-1-(5-phospho-beta-D-ribosyl)imidazole-4-carboxamide + L-glutamine = D-erythro-1-(imidazol-4-yl)glycerol 3-phosphate + 5-amino-1-(5-phospho-beta-D-ribosyl)imidazole-4-carboxamide + L-glutamate + H(+) [RHEA:24793]
Step 6 of 9: imidazoleglycerol-phosphate dehydratase (EC 4.2.1.19). Genes: PSNMU_V1.4_AUG-EV-PASAV3_0105640 (A0A448ZNF3)
  D-erythro-1-(imidazol-4-yl)glycerol 3-phosphate = 3-(imidazol-4-yl)-2-oxopropyl phosphate + H2O [RHEA:11040]

Not placed at a step:
Other members. Genes: PSNMU_V1.4_AUG-EV-PASAV3_0015680 (A0A448YYQ5), PSNMU_V1.4_AUG-EV-PASAV3_0123770 (A0A448ZTA1)

Pathway: L-histidine biosynthesis (amino-acid biosynthesis) in Pseudo-nitzschia multistriata.
